One subsystem of EMBL GEMs Pseudomonas balearica DSM 6083 DSM6083 SP1402, a genome-scale metabolic model of Pseudomonas balearica DSM 6083 DSM6083 SP1402: 26 reactions and 65 genes.
The model file names no subsystems; reactions are grouped by the subsystem or pathway that their identifiers have in BiGG, VMH, KEGG or MetaCyc, so a group may be only a fragment of its pathway.

1. ATP synthase (four protons for one ATP) (periplasm), EC 3.6.3.14
   ADP [cytosol] + Phosphate [cytosol] + 4 H+ [periplasm] → ATP [cytosol] + 3 H+ [cytosol] + H2O [cytosol]
   Genes: CL52_RS20220 and atpD and atpG and atpA and CL52_RS20245 and atpE and CL52_RS20240 and atpB

2. Cytochrome oxidase bd (ubiquinol-8: 2 protons)
   2 H+ [cytosol] + 0.5 O2 [cytosol] + Ubiquinol-8 [cytosol] → H2O [cytosol] + Ubiquinone-8 [cytosol] + 2 H+ [extracellular space]
   Genes: CL52_RS06535 and cydB

3. Cytochrome oxidase bd (ubiquinol-8: 2 protons) (periplasm)
   2 H+ [cytosol] + 0.5 O2 [cytosol] + Ubiquinol-8 [cytosol] → H2O [cytosol] + Ubiquinone-8 [cytosol] + 2 H+ [periplasm]
   Genes: (CL52_RS11345 and cydB) or (CL52_RS06535 and cydB)

4. Glucose dehydrogenase (ubiquinone-8 as acceptor)
   Ubiquinone-8 [cytosol] + D-Glucose [extracellular space] + H2O [extracellular space] → Ubiquinol-8 [cytosol] + D-Gluconate [extracellular space] + H+ [extracellular space]
   Genes: CL52_RS04155

5. Glucose dehydrogenase (ubiquinone-8 as acceptor) (periplasm)
   Ubiquinone-8 [cytosol] + D-Glucose [periplasm] + H2O [periplasm] → Ubiquinol-8 [cytosol] + D-Gluconate [periplasm] + H+ [periplasm]
   Genes: CL52_RS04155 or CL52_RS13020

6. L-Lactate dehydrogenase (ubiquinone), EC 1.1.2.3
   L-Lactate + Ubiquinone-8 → Pyruvate + Ubiquinol-8  (cytosol)
   Genes: CL52_RS16095 and CL52_RS16100 and CL52_RS16105

7. NADH dehydrogenase (ubiquinone-8 & 3 protons) (periplasm), EC 1.6.5.3
   4 H+ [cytosol] + NADH [cytosol] + Ubiquinone-8 [cytosol] → NAD+ [cytosol] + Ubiquinol-8 [cytosol] + 3 H+ [periplasm]
   Genes: nuoK and nuoI and nuoE and nuoC and CL52_RS11205 and CL52_RS11200 and nuoF and nuoG and nuoH and nuoJ and nuoL and nuoM and nuoN

8. NADH dehydrogenase (ubiquinone-8 )
   H+ + NADH + Ubiquinone-8 → NAD+ + Ubiquinol-8  (cytosol)
   Genes: CL52_RS03485

9. NADPH Quinone Reductase (Ubiquinone-8)
   H+ + NADPH + Ubiquinone-8 → NADP+ + Ubiquinol-8  (cytosol)
   Genes: CL52_RS00130 or CL52_RS09515

10. NAD transhydrogenase, EC 1.6.1.3
   NAD+ + NADPH → NADH + NADP+  (cytosol)
   Genes: sthA or (CL52_RS19580 and CL52_RS19585) or (CL52_RS19575 and CL52_RS19585)

11. Nitrate reductase (Ubiquinol-8)
   2 H+ [cytosol] + Nitrate [cytosol] + Ubiquinol-8 [cytosol] → H2O [cytosol] + Nitrite [cytosol] + Ubiquinone-8 [cytosol] + 2 H+ [extracellular space]
   Genes: CL52_RS03630 and narH and narJ and narI

12. Nitrite Reductase (NADH), EC 1.7.1.4
   5 H+ + 3 NADH + Nitrite → 2 H2O + 3 NAD+ + Ammonium  (cytosol)
   Genes: nirD and WP_043220238.1

13. Nitrate reductase (Ubiquinol-8) (periplasm)
   2 H+ [cytosol] + Nitrate [cytosol] + Ubiquinol-8 [cytosol] → H2O [cytosol] + Nitrite [cytosol] + Ubiquinone-8 [cytosol] + 2 H+ [periplasm]
   Genes: CL52_RS03630 and narH and narJ and narI

14. QRr
   H+ + NADPH + Ubiquinone → NADP+ + Ubiquinol  (cytosol)
   Genes: CL52_RS06810

15. Succinate dehydrogenase (irreversible)
   Ubiquinone-8 + Succinate → Fumarate + Ubiquinol-8  (cytosol)
   Genes: sdhC and sdhA and CL52_RS08155 and sdhD

16. NAD(P) transhydrogenase, EC 1.6.1.1
   NADH [cytosol] + NADP+ [cytosol] + 2 H+ [extracellular space] → 2 H+ [cytosol] + NAD+ [cytosol] + NADPH [cytosol]
   Genes: CL52_RS19575 and CL52_RS19585

17. NAD(P) transhydrogenase (periplasm), EC 1.6.1.1
   NADH [cytosol] + NADP+ [cytosol] + 2 H+ [periplasm] → 2 H+ [cytosol] + NAD+ [cytosol] + NADPH [cytosol]
   Genes: (CL52_RS19580 and CL52_RS19585) or (CL52_RS19575 and CL52_RS19585)

18. Thioredoxin reductase (NADPH), EC 1.8.1.9
   H+ + NADPH + Oxidized thioredoxin → NADP+ + Reduced thioredoxin  (cytosol)
   Genes: trxB or trxC or ahpF or CL52_RS13755 or trxA or CL52_RS16740 or (trxB and trxA) or (trxB and trxA)

19. CYO1b
   0.5 O2 + 2 Ferrocytochrome c C42H53FeN8O6S2 → H2O + 2 Ferricytochrome c  (cytosol)
   Genes: (ccoO and ccoP and CL52_RS07995 and ccoN) or (CL52_RS00400 and CL52_RS00395 and ctaD and coxB)

20. CYO1 KT
   2 H+ [cytosol] + Ubiquinol-8 [cytosol] + 2 Ferricytochrome c [cytosol] → Ubiquinone-8 [cytosol] + 2 H+ [periplasm] + 2 Ferrocytochrome c C42H53FeN8O6S2 [cytosol]
   Genes: petA and CL52_RS15790 and CL52_RS15785

21. Cytochrome oxidase bd (menaquinol-8: 2 protons) (periplasm)
   2 H+ [cytosol] + Menaquinol 8 [cytosol] + 0.5 O2 [cytosol] → H2O [cytosol] + Menaquinone 8 [cytosol] + 2 H+ [periplasm]
   Genes: CL52_RS06535 and cydB

22. L-Lactate dehydrogenase (menaquinone), EC 1.1.2.3
   L-Lactate + Menaquinone 8 → Menaquinol 8 + Pyruvate  (cytosol)
   Genes: CL52_RS16095 and CL52_RS16100 and CL52_RS16105

23. Nitrate reductase (Menaquinol-8)
   2 H+ [cytosol] + Menaquinol 8 [cytosol] + Nitrate [cytosol] → H2O [cytosol] + Menaquinone 8 [cytosol] + Nitrite [cytosol] + 2 H+ [extracellular space]
   Genes: CL52_RS03630 and narH and narJ and narI

24. NADH dehydrogenase (menaquinone-8 & 0 protons)
   H+ + Menaquinone 8 + NADH → Menaquinol 8 + NAD+  (cytosol)
   Genes: wrbA

25. Nitrate reductase (Menaquinol-8) (periplasm)
   2 H+ [cytosol] + Menaquinol 8 [cytosol] + Nitrate [cytosol] → H2O [cytosol] + Menaquinone 8 [cytosol] + Nitrite [cytosol] + 2 H+ [periplasm]
   Genes: CL52_RS03630 and narH and narJ and narI

26. NADPH Quinone Reductase (Menaquinone-8)
   H+ + Menaquinone 8 + NADPH → Menaquinol 8 + NADP+  (cytosol)
   Genes: wrbA

Genes: CL52_RS20220, atpD, atpG, atpA, CL52_RS20245, atpE, CL52_RS20240, atpB, ccoO, ccoP, CL52_RS07995, ccoN, CL52_RS00400, CL52_RS00395, ctaD, coxB, petA, CL52_RS15790, CL52_RS15785, CL52_RS06535, cydB, CL52_RS11345, CL52_RS04155, CL52_RS13020, CL52_RS16095, CL52_RS16100, CL52_RS16105, wrbA, nuoK, nuoI, nuoE, nuoC, CL52_RS11205, CL52_RS11200, nuoF, nuoG, nuoH, nuoJ, nuoL, nuoM, nuoN, CL52_RS03485, CL52_RS00130, CL52_RS09515, sthA, CL52_RS19580, CL52_RS19585, CL52_RS19575, CL52_RS03630, narH, narJ, narI, nirD, WP_043220238.1, CL52_RS06810, sdhC, sdhA, CL52_RS08155, sdhD, trxB, trxC, ahpF, CL52_RS13755, trxA, CL52_RS16740

Subsystem: Oxidative Phosphorylation